Organism: Illadopsis cleaveri. Proteins placed by automatic annotation (unreviewed entries).

Other members. Genes: Phka1 (ILLCLE_R03821, A0A7L1BTG9), Phka2 (ILLCLE_R04894, A0A7L1C2C3), Phkb (ILLCLE_R01087, A0A7L1CAV1)

Pathway: glycogen metabolism (glycan biosynthesis) in Illadopsis cleaveri.
